Pentose phosphate pathway in Gulosibacter molinativorax DSM 13485
Subsystem of EMBL GEMs Gulosibacter molinativorax DSM 13485, a genome-scale metabolic model of Gulosibacter molinativorax DSM 13485. It holds 8 reactions and 7 genes.
The model file names no subsystems; reactions are grouped by the subsystem or pathway that their identifiers have in BiGG, VMH, KEGG or MetaCyc, so a group may be only a fragment of its pathway.

1. Glucose 6-phosphate dehydrogenase, EC 1.1.1.49
   D-Glucose 6-phosphate + NADP+ <-> 6-phospho-D-glucono-1,5-lactone + H+ + NADPH  (cytosol)
   Genes: WP_026936668.1

2. 6-phosphogluconolactonase, EC 3.1.1.31
   6-phospho-D-glucono-1,5-lactone + H2O -> 6-Phospho-D-gluconate + H+  (cytosol)
   Genes: WP_051266663.1

3. Phosphogluconate dehydrogenase, EC 1.1.1.44
   6-Phospho-D-gluconate + NADP+ -> CO2 + NADPH + D-Ribulose 5-phosphate  (cytosol)
   Genes: WP_035732175.1

4. Ribulose 5-phosphate 3-epimerase, EC 5.1.3.1
   D-Ribulose 5-phosphate <-> D-Xylulose 5-phosphate  (cytosol)
   Genes: WP_026936636.1

5. Transketolase, EC 2.2.1.1
   Alpha-D-Ribose 5-phosphate + D-Xylulose 5-phosphate <-> Glyceraldehyde 3-phosphate + Sedoheptulose 7-phosphate  (cytosol)
   Genes: WP_026936671.1

6. Transaldolase, EC 2.2.1.2
   Glyceraldehyde 3-phosphate + Sedoheptulose 7-phosphate <-> D-Erythrose 4-phosphate + D-Fructose 6-phosphate  (cytosol)
   Genes: WP_026936670.1

7. Transketolase, EC 2.2.1.1
   D-Erythrose 4-phosphate + D-Xylulose 5-phosphate <-> D-Fructose 6-phosphate + Glyceraldehyde 3-phosphate  (cytosol)
   Genes: WP_026936671.1

8. Ribose-5-phosphate isomerase, EC 5.3.1.6
   Alpha-D-Ribose 5-phosphate <-> D-Ribulose 5-phosphate  (cytosol)
   Genes: WP_026937134.1